One subsystem of ecModel_batch (Yeast-Species-GEMs, ec_Kluyveromyces_lactis_GEM), a genome-scale metabolic model of Kluyveromyces lactis: 13 reactions and 11 genes.

1. 2-hexaprenyl-6-methoxyphenol monooxygenase (No1)
   2-hexaprenyl-6-methoxyphenol [mitochondrion] + oxygen [mitochondrion] + 1.4029e-05 prot_Q6CPT2 [cytoplasm] + 1.4029e-05 prot_Q6CQ92 [cytoplasm] + 1.4029e-05 prot_Q6CR28 [cytoplasm] + 1.4029e-05 prot_Q6CSE3 [cytoplasm] + 1.4029e-05 prot_Q6CUN1 [cytoplasm] + 1.4029e-05 prot_Q6CUR9 [cytoplasm] + 1.4029e-05 prot_Q6CWY5 [cytoplasm] → 2-hexaprenyl-6-methoxy-1,4-benzoquinone [mitochondrion] + H2O [mitochondrion]
   Genes: COQ4 [COQ4_KLULA] and COQ8 [Q6CWY5_KLULA] and COQ6 [Q6CUR9_KLULA] and COQ9 [Q6CR28_KLULA] and COQ5 [Q6CSE3_KLULA] and COQ3 [Q6CUN1_KLULA] and CAT5 [Q6CPT2_KLULA]

2. 2-hexaprenyl-6-methoxy-1,4-benzoquinone methyltransferase (No1)
   2-hexaprenyl-6-methoxy-1,4-benzoquinone [mitochondrion] + S-adenosyl-L-methionine [mitochondrion] + 3.9683e-05 prot_Q6CPT2 [cytoplasm] + 3.9683e-05 prot_Q6CQ92 [cytoplasm] + 3.9683e-05 prot_Q6CR28 [cytoplasm] + 3.9683e-05 prot_Q6CSE3 [cytoplasm] + 3.9683e-05 prot_Q6CUN1 [cytoplasm] + 3.9683e-05 prot_Q6CUR9 [cytoplasm] + 3.9683e-05 prot_Q6CWY5 [cytoplasm] → 2-hexaprenyl-6-methoxy-3-methyl-1,4-benzoquinone [mitochondrion] + H+ [mitochondrion] + S-adenosyl-L-homocysteine [mitochondrion]
   Genes: COQ4 [COQ4_KLULA] and COQ8 [Q6CWY5_KLULA] and COQ6 [Q6CUR9_KLULA] and COQ9 [Q6CR28_KLULA] and COQ5 [Q6CSE3_KLULA] and COQ3 [Q6CUN1_KLULA] and CAT5 [Q6CPT2_KLULA]

3. quinone oxidoreductase (No1)
   2-hexaprenyl-6-methoxy-3-methyl-1,4-benzoquinone [mitochondrion] + H+ [mitochondrion] + NADH [mitochondrion] + oxygen [mitochondrion] + 0.00020425 prot_Q6CPT2 [cytoplasm] + 0.00020425 prot_Q6CQ92 [cytoplasm] + 0.00020425 prot_Q6CR28 [cytoplasm] + 0.00020425 prot_Q6CSE3 [cytoplasm] + 0.00020425 prot_Q6CUN1 [cytoplasm] + 0.00020425 prot_Q6CUR9 [cytoplasm] + 0.00020425 prot_Q6CWY5 [cytoplasm] → 2-hexaprenyl-5-hydroxy-6-methoxy-3-methyl-1,4-benzoquinone [mitochondrion] + H2O [mitochondrion] + NAD [mitochondrion]
   Genes: COQ4 [COQ4_KLULA] and COQ8 [Q6CWY5_KLULA] and COQ6 [Q6CUR9_KLULA] and COQ9 [Q6CR28_KLULA] and COQ5 [Q6CSE3_KLULA] and COQ3 [Q6CUN1_KLULA] and CAT5 [Q6CPT2_KLULA]

4. hexaprenyldihydroxybenzoate methyltransferase (No1)
   2-hexaprenyl-5-hydroxy-6-methoxy-3-methyl-1,4-benzoquinone [mitochondrion] + H+ [mitochondrion] + S-adenosyl-L-methionine [mitochondrion] + 3.9683e-05 prot_Q6CPT2 [cytoplasm] + 3.9683e-05 prot_Q6CQ92 [cytoplasm] + 3.9683e-05 prot_Q6CR28 [cytoplasm] + 3.9683e-05 prot_Q6CSE3 [cytoplasm] + 3.9683e-05 prot_Q6CUN1 [cytoplasm] + 3.9683e-05 prot_Q6CUR9 [cytoplasm] + 3.9683e-05 prot_Q6CWY5 [cytoplasm] → S-adenosyl-L-homocysteine [mitochondrion] + ubiquinol-6 [mitochondrion]
   Genes: COQ4 [COQ4_KLULA] and COQ8 [Q6CWY5_KLULA] and COQ6 [Q6CUR9_KLULA] and COQ9 [Q6CR28_KLULA] and COQ5 [Q6CSE3_KLULA] and COQ3 [Q6CUN1_KLULA] and CAT5 [Q6CPT2_KLULA]

5. hydroxybenzoate octaprenyltransferase (No1)
   4-hydroxybenzoate [mitochondrion] + hexaprenyl diphosphate [mitochondrion] + 0.036619 prot_Q6CKJ0 [cytoplasm] → 3-hexaprenyl-4-hydroxybenzoic acid [mitochondrion] + diphosphate [mitochondrion]
   Genes: COQ2 [Q6CKJ0_KLULA]

6. S-adenosyl-L-methionine:3-hexaprenyl-4,5-dihydroxylate O-methyltransferase (No1)
   3-hexaprenyl-4,5-dihydroxybenzoic acid [mitochondrion] + S-adenosyl-L-methionine [mitochondrion] + 3.9683e-05 prot_Q6CPT2 [cytoplasm] + 3.9683e-05 prot_Q6CQ92 [cytoplasm] + 3.9683e-05 prot_Q6CR28 [cytoplasm] + 3.9683e-05 prot_Q6CSE3 [cytoplasm] + 3.9683e-05 prot_Q6CUN1 [cytoplasm] + 3.9683e-05 prot_Q6CUR9 [cytoplasm] + 3.9683e-05 prot_Q6CWY5 [cytoplasm] → 3-hexaprenyl-4-hydroxy-5-methoxybenzoic acid [mitochondrion] + H+ [mitochondrion] + S-adenosyl-L-homocysteine [mitochondrion]
   Genes: COQ4 [COQ4_KLULA] and COQ8 [Q6CWY5_KLULA] and COQ6 [Q6CUR9_KLULA] and COQ9 [Q6CR28_KLULA] and COQ5 [Q6CSE3_KLULA] and COQ3 [Q6CUN1_KLULA] and CAT5 [Q6CPT2_KLULA]

7. 2-aminoadipate transaminase, EC 2.6.1.39, 2.6.1.57, 2.6.1.7
   2-oxoadipic acid + L-glutamate → 2-oxoglutarate + L-2-aminoadipate  (cytoplasm)
   Genes: KLLA0_E00969g [Q6CPZ7_KLULA] or ARO8 [Q6CKK3_KLULA] or BNA3 [Q6CLN6_KLULA]

8. phenylalanine transaminase, EC 2.6.1.39, 2.6.1.57
   2-oxoglutarate + L-phenylalanine → keto-phenylpyruvate + L-glutamate  (cytoplasm)
   Genes: ARO8 [Q6CKK3_KLULA]

9. phenylalanine transaminase (reversible), EC 2.6.1.39, 2.6.1.57
   keto-phenylpyruvate + L-glutamate → 2-oxoglutarate + L-phenylalanine  (cytoplasm)
   Genes: ARO8 [Q6CKK3_KLULA]

10. tryptophan transaminase, EC 2.6.1.39, 2.6.1.57
   2-oxoglutarate + L-tryptophan → indole-3-pyruvate + L-glutamate  (cytoplasm)
   Genes: ARO8 [Q6CKK3_KLULA]

11. tyrosine transaminase, EC 2.6.1.39, 2.6.1.57
   3-(4-hydroxyphenyl)pyruvate + L-glutamate → 2-oxoglutarate + L-tyrosine  (cytoplasm)
   Genes: ARO8 [Q6CKK3_KLULA]

12. 2-aminoadipate transaminase (reversible), EC 2.6.1.39, 2.6.1.57, 2.6.1.7
   2-oxoglutarate + L-2-aminoadipate → 2-oxoadipic acid + L-glutamate  (cytoplasm)
   Genes: KLLA0_E00969g [Q6CPZ7_KLULA] or ARO8 [Q6CKK3_KLULA] or BNA3 [Q6CLN6_KLULA]

13. tyrosine transaminase (reversible), EC 2.6.1.39, 2.6.1.57
   2-oxoglutarate + L-tyrosine → 3-(4-hydroxyphenyl)pyruvate + L-glutamate  (cytoplasm)
   Genes: ARO8 [Q6CKK3_KLULA]

Subsystem: Ubiquinone and other terpenoid-quinone biosynthesis